Pathway: Ribosome biogenesis in eukaryotes - Electrophorus electricus (electric eel)
KEGG pathway eee03008
Organism: Electrophorus electricus (electric eel) (Eukaryotes > Animals > Fishes > Gymnotiformes)
Derived from the reference map by orthology, which does not show that the pathway is active here.
Class: Genetic Information Processing > Translation

[Genes]
- pop1 (113576036): ribonucleases P/MRP protein subunit POP1 [K01164; EC 3.1.26.5]
- 113569199: large subunit 5S ribosomal RNA [K01981]
- 113581622: large subunit 5.8S ribosomal RNA [K01986]
- csnk2a1 (113571217): casein kinase II subunit alpha-like [K03097; EC 2.7.11.1]
- csnk2a4 (113572423): casein kinase II subunit alpha [K03097; EC 2.7.11.1]
- csnk2a2a (113578294): casein kinase II subunit alpha'-like [K03097; EC 2.7.11.1]
- csnk2a2b (113581801): casein kinase II subunit alpha' [K03097; EC 2.7.11.1]
- 113588727: casein kinase II subunit alpha-like [K03097; EC 2.7.11.1]
- csnk2b (113583405): casein kinase II subunit beta [K03115]
- eif6 (113574223): eukaryotic translation initiation factor 6 isoform X1 [K03264]
- pop5 (113567911): ribonuclease P/MRP protein subunit POP5 [K03537; EC 3.1.26.5]
- pop4 (113591788): ribonuclease P protein subunit p29 isoform X1 [K03538; EC 3.1.26.5]
- rpp30 (113579487): ribonuclease P protein subunit p30 [K03539; EC 3.1.26.5]
- drosha (113588619): ribonuclease 3 [K03685; EC 3.1.26.3]
- gtpbp4 (113584125): nucleolar GTP-binding protein 1 isoform X1 [K06943]
- riok1 (113581710): serine/threonine-protein kinase RIO1 [K07178; EC 2.7.11.1]
- riok2 (113589075): serine/threonine-protein kinase RIO2 [K07179; EC 2.7.11.1]
- nmd3 (113588296): 60S ribosomal export protein NMD3 [K07562]
- ran (113570736): GTP-binding nuclear protein Ran [K07936]
- rcl1 (113583618): RNA 3'-terminal phosphate cyclase-like protein isoform X1 [K11108]
- gar1 (113568458): H\/ACA ribonucleoprotein complex subunit 1 [K11128]
- nhp2 (113574278): H\/ACA ribonucleoprotein complex subunit 2 [K11129]
- nop10 (113591495): H\/ACA ribonucleoprotein complex subunit 3 [K11130]
- dkc1 (113582533): H\/ACA ribonucleoprotein complex subunit DKC1 [K11131; EC 5.4.99.-]
- nob1 (113570878): RNA-binding protein NOB1 [K11883]
- xrn1 (113590777): 5'-3' exoribonuclease 1 [K12618; EC 3.1.13.-]
- xrn2 (113571690): 5'-3' exoribonuclease 2 [K12619; EC 3.1.13.-]
- 113569909: NHP2-like protein 1 [K12845]
- snu13b (113584634): NHP2-like protein 1 [K12845]
- rexo2 (113580739): oligoribonuclease, mitochondrial isoform X1 [K13288; EC 3.1.-.-]
- nxf1a (113582011): nuclear RNA export factor 1-like [K14284]
- nxf1b (113590814): nuclear RNA export factor 1-like [K14284]
- nxt2 (113582031): NTF2-related export protein 2 isoform X1 [K14285]
- xpo1a (113579656): exportin-1 [K14290]
- xpo1b (113582158): exportin-1-like [K14290]
- 113581873: small nucleolar RNA U3 [K14483]
- 113581874: small nucleolar RNA U3 [K14483]
- 113585179: small nucleolar RNA U3 [K14483]
- nat10 (113576620): RNA cytidine acetyltransferase [K14521; EC 2.3.1.-]
- rpp38 (113577032): ribonuclease P protein subunit p38 [K14523; EC 3.1.26.5]
- rpp25l (113574389): ribonuclease P protein subunit p25-like protein [K14525; EC 3.1.26.5]
- rpp25b (113576618): ribonuclease P protein subunit p25-like protein [K14525; EC 3.1.26.5]
- pop7 (113589000): ribonuclease P protein subunit p20 [K14527; EC 3.1.26.5]
- rpp40 (113585013): ribonuclease P protein subunit p40 [K14530; EC 3.1.26.5]
- efl1 (113583483): elongation factor-like GTPase 1 [K14536; EC 3.6.5.-]
- gnl2 (113572182): nucleolar GTP-binding protein 2 isoform X1 [K14537]
- gnl3 (113583901): guanine nucleotide-binding protein-like 3 isoform X1 [K14538]
- gnl3l (113586548): guanine nucleotide-binding protein-like 3-like protein [K14538]
- lsg1 (113588267): large subunit GTPase 1 homolog [K14539; EC 3.6.1.-]
- nol6 (113574987): nucleolar protein 6 [K14544]
- rrp7a (113586142): ribosomal RNA-processing protein 7 homolog A [K14545]
- wdr43 (113588065): WD repeat-containing protein 43 [K14546]
- utp4 (113589622): U3 small nucleolar RNA-associated protein 4 homolog [K14548]
- utp15 (113580542): U3 small nucleolar RNA-associated protein 15 homolog [K14549]
- heatr1 (113587494): HEAT repeat-containing protein 1 [K14550]
- wdr75 (113581341): WD repeat-containing protein 75 isoform X1 [K14552]
- utp18 (113581160): U3 small nucleolar RNA-associated protein 18 homolog [K14553]
- wdr36 (113586932): WD repeat-containing protein 36 isoform X1 [K14554]
- tbl3 (113577888): transducin beta-like protein 3 [K14555]
- wdr3 (113587761): WD repeat-containing protein 3 isoform X1 [K14556]
- utp6 (113578843): U3 small nucleolar RNA-associated protein 6 homolog [K14557]
- pwp2h (113590732): periodic tryptophan protein 2 homolog [K14558]
- mphosph10 (113575747): U3 small nucleolar ribonucleoprotein protein MPP10 [K14559]
- imp3 (113570136): U3 small nucleolar ribonucleoprotein protein IMP3 [K14560]
- imp4 (113577761): U3 small nucleolar ribonucleoprotein protein IMP4 [K14561]
- fbl (113574393): rRNA 2'-O-methyltransferase fibrillarin [K14563; EC 2.1.1.-]
- nop56 (113573422): nucleolar protein 56 [K14564]
- nop58 (113584062): nucleolar protein 58 isoform X1 [K14565]
- fcf1 (113580655): rRNA-processing protein FCF1 homolog [K14566]
- si:dkey-251i10.3 (113587032): U3 small nucleolar RNA-associated protein 14 homolog A-like isoform X1 [K14567]
- emg1 (113575284): ribosomal RNA small subunit methyltransferase NEP1 isoform X1 [K14568; EC 2.1.1.260]
- bms1 (113583985): ribosome biogenesis protein BMS1 homolog [K14569]
- zgc:152968 (113568365): RNA exonuclease 1 homolog [K14570; EC 3.1.-.-]
- rexo1 (113590021): RNA exonuclease 1 homolog [K14570; EC 3.1.-.-]
- rexo5 (113591415): RNA exonuclease 5 isoform X1 [K14570; EC 3.1.-.-]
- nvl (113585483): nuclear valosin-containing protein-like isoform X1 [K14571]
- mdn1 (113579875): midasin [K14572]
- rbm28 (113577183): RNA-binding protein 28 isoform X1 [K14573]
- sbds (113590267): ribosome maturation protein SBDS [K14574]
- afg2a (113589361): ATPase family protein 2 homolog isoform X1 [K14575]
- ak6 (113583504): adenylate kinase isoenzyme 6 [K18532; EC 2.7.4.3]
